EMBL GEMs Desulfovibrio bastinii DSM 16055: Nucleotides
Organism: Desulfovibrio bastinii DSM 16055
4 reactions and 2 genes.
The model file names no subsystems; reactions are grouped by the subsystem or pathway that their identifiers have in BiGG, VMH, KEGG or MetaCyc, so a group may be only a fragment of its pathway.

reaction | equation | compartment | EC | gene rule | PMID
Adenylate kinase (d form) | DAMP + DATP <-> 2 DADP | cytosol | - | WP_027179260.1 | -
Adenylate kinase | CMP + CTP <-> 2 CDP | cytosol | - | WP_027179260.1 | -
Adenylate kinase | CTP + DCMP <-> CDP + DCDP | cytosol | - | WP_027179260.1 | -
Sulfate adenylyltransferase | ATP + H+ + Sulfate -> Adenosine 5'-phosphosulfate + Diphosphate | cytosol | 2.7.7.4 | WP_027178546.1 | -

Genes: WP_027179260.1, WP_027178546.1